Pyruvate metabolism - Bergeyella cardium
KEGG pathway bcad00620
Organism: Bergeyella cardium (Prokaryotes > Bacteria > Bacteroidota > Bergeyella)
Genes are placed on KEGG's reference pathway by orthology. The organism may not use every step.
Class: Metabolism > Carbohydrate metabolism

Pyruvate oxidation, pyruvate => acetyl-CoA (module M00307, complete in this genome):
1) Pyruvate + Thiamin diphosphate => 2-(alpha-Hydroxyethyl)thiamine diphosphate. Pyruvate + Thiamin diphosphate <=> 2-(alpha-Hydroxyethyl)thiamine diphosphate + CO2 (R00014, EC 1.2.4.1). Catalysed by pyruvate dehydrogenase E1 component subunit alpha: pdhA (DBX24_07910); pyruvate dehydrogenase E1 component subunit beta: DBX24_03395.
2) 2-(alpha-Hydroxyethyl)thiamine diphosphate + Enzyme N6-(lipoyl)lysine <=> [Dihydrolipoyllysine-residue acetyltransferase] S-acetyldihydrolipoyllysine + Thiamin diphosphate (R03270, EC 1.2.4.1). Catalysed by pyruvate dehydrogenase E1 component subunit alpha: pdhA; pyruvate dehydrogenase E1 component subunit beta: DBX24_03395.
3) [Dihydrolipoyllysine-residue acetyltransferase] S-acetyldihydrolipoyllysine <=> Acetyl-CoA + Enzyme N6-(dihydrolipoyl)lysine. Acetyl-CoA + Enzyme N6-(dihydrolipoyl)lysine <=> CoA + [Dihydrolipoyllysine-residue acetyltransferase] S-acetyldihydrolipoyllysine (R02569, EC 2.3.1.12). Catalysed by pyruvate dehydrogenase E2 component (dihydrolipoyllysine-residue acetyltransferase): DBX24_07915.
- Alternative to steps 1-3: Pyruvate => Acetyl-CoA. Pyruvate + CoA + NAD+ <=> Acetyl-CoA + CO2 + NADH + H+ (R00209, EC 1.2.1.104). Catalysed by pyruvate dehydrogenase E1 component subunit alpha: pdhA; pyruvate dehydrogenase E1 component subunit beta: DBX24_03395; dihydrolipoyl dehydrogenase: lpdA (DBX24_02130), lpdA (DBX24_07740); pyruvate dehydrogenase E2 component (dihydrolipoyllysine-residue acetyltransferase): DBX24_07915.
4) Enzyme N6-(dihydrolipoyl)lysine <=> Enzyme N6-(lipoyl)lysine. Enzyme N6-(dihydrolipoyl)lysine + NAD+ <=> Enzyme N6-(lipoyl)lysine + NADH + H+ (R07618, EC 1.8.1.4). Catalysed by dihydrolipoyl dehydrogenase: lpdA.

Phosphate acetyltransferase-acetate kinase pathway, acetyl-CoA => acetate (module M00579, complete in this genome):
1) Acetyl-CoA <=> Acetyl phosphate. Acetyl-CoA + Orthophosphate <=> CoA + Acetyl phosphate (R00230, EC 2.3.1.8). Catalysed by phosphate acetyltransferase: DBX24_04220.
2) Acetyl phosphate <=> Acetate. ATP + Acetate <=> ADP + Acetyl phosphate (R00315, EC 2.7.2.1). Catalysed by acetate kinase: DBX24_04225.

Further reactions:
- (S)-Malate <=> Pyruvate + CO2. (S)-Malate + NADP+ <=> Pyruvate + CO2 + NADPH + H+ (R00216, EC 1.1.1.40). Catalysed by malate dehydrogenase (oxaloacetate-decarboxylating)(NADP+): DBX24_07060.
- Oxaloacetate <=> (S)-Malate. (S)-Malate + NAD+ <=> Oxaloacetate + NADH + H+ (R00342, EC 1.1.1.37). Catalysed by malate dehydrogenase: DBX24_01840.
- Phosphoenolpyruvate => Pyruvate. ATP + Pyruvate <=> ADP + Phosphoenolpyruvate (R00200, EC 2.7.1.40). Catalysed by pyruvate kinase: pyk (DBX24_03125).
- Acetyl-CoA => Acetoacetyl-CoA. 2 Acetyl-CoA <=> CoA + Acetoacetyl-CoA (R00238, EC 2.3.1.9). Catalysed by acetyl-CoA C-acetyltransferase: DBX24_07145.
- Acetyl-CoA => Malonyl-CoA. ATP + Acetyl-CoA + HCO3- <=> ADP + Orthophosphate + Malonyl-CoA (R00742, EC 6.4.1.2). Catalysed by acetyl-CoA carboxylase, biotin carboxylase subunit: accC (DBX24_04695); acetyl-CoA carboxylase carboxyl transferase subunit alpha: DBX24_02935; acetyl-CoA carboxylase carboxyl transferase subunit beta: accD (DBX24_03775); acetyl-CoA carboxylase biotin carboxyl carrier protein: accB (DBX24_04690).
- Oxaloacetate <=> Phosphoenolpyruvate. ATP + Oxaloacetate <=> ADP + Phosphoenolpyruvate + CO2 (R00341, EC 4.1.1.49). Catalysed by phosphoenolpyruvate carboxykinase (ATP): pckA (DBX24_03810).
- Phosphoenolpyruvate => Pyruvate. Nucleoside triphosphate + Pyruvate <=> NDP + Phosphoenolpyruvate (R02320, EC 2.7.1.40). Catalysed by pyruvate kinase: pyk.
- (S)-Malate <=> Fumarate. (S)-Malate <=> Fumarate + H2O (R01082, EC 4.2.1.2). Catalysed by fumarate hydratase, class II: fumC (DBX24_02920).

Other genes on the map:
- DBX24_03380: L-lactate dehydrogenase [K29125; EC 1.1.5.15]

Modules complete in this genome:
- Phosphate acetyltransferase-acetate kinase pathway, acetyl-CoA => acetate (M00579)
- Pyruvate oxidation, pyruvate => acetyl-CoA (M00307)
